Organism: Candidatus Methylospira mobilis. Proteins placed by automatic annotation (unreviewed entries).

Sub-pathway: 5-aminolevulinate from L-glutamyl-tRNA(Glu)
Step 1 of 2: glutamyl-tRNA reductase (EC 1.2.1.70). Genes: hemA (F6R98_14935, A0A5Q0BNS7)
  (S)-4-amino-5-oxopentanoate + tRNA(Glu) + NADP(+) = L-glutamyl-tRNA(Glu) + NADPH + H(+) [RHEA:12344]
Step 2 of 2: glutamate-1-semialdehyde 2,1-aminomutase (EC 5.4.3.8). Genes: hemL (F6R98_14745, A0A5Q0BNP8)
  (S)-4-amino-5-oxopentanoate = 5-aminolevulinate [RHEA:14265]

Sub-pathway: coproporphyrinogen-III from 5-aminolevulinate
Step 1 of 4: porphobilinogen synthase (EC 4.2.1.24). Genes: hemB (F6R98_15245, A0A5Q0BQ24)
  2 5-aminolevulinate = porphobilinogen + 2 H2O + H(+) [RHEA:24064]
Step 2 of 4: hydroxymethylbilane synthase (EC 2.5.1.61). Genes: hemC (F6R98_20365, A0A5Q0BLP1)
  4 porphobilinogen + H2O = hydroxymethylbilane + 4 NH4(+) [RHEA:13185]
Step 3 of 4: uroporphyrinogen-III synthase (EC 4.2.1.75). Genes: F6R98_20370 (A0A5Q0BQW4)
  hydroxymethylbilane = uroporphyrinogen III + H2O [RHEA:18965]
Step 4 of 4: uroporphyrinogen decarboxylase (EC 4.1.1.37). Genes: hemE (F6R98_07385, A0A5Q0BF64)
  uroporphyrinogen III + 4 H(+) = coproporphyrinogen III + 4 CO2 [RHEA:19865]

Sub-pathway: protoporphyrinogen-IX from coproporphyrinogen-III (O2 route)
Step 1 of 1: coproporphyrinogen oxidase (EC 1.3.3.3). Genes: hemF (F6R98_09380, A0A5Q0BG17)
  coproporphyrinogen III + O2 + 2 H(+) = protoporphyrinogen IX + 2 CO2 + 2 H2O [RHEA:18257]

Sub-pathway: protoporphyrin-IX from protoporphyrinogen-IX
Step 1 of 1. Genes: hemJ (F6R98_08105, A0A5Q0BLE6)
  protoporphyrinogen IX + 3 A = protoporphyrin IX + 3 AH2 [RHEA:62000]

Pathway: protoporphyrin-IX biosynthesis (porphyrin-containing compound metabolism) in Candidatus Methylospira mobilis.
